16bestgem Ectocarpus fasciculatus MALE: monoacylglycerol metabolism (yeast)
Organism: Ectocarpus fasciculatus
4 reactions and 31 genes.

reaction | equation | compartment | EC | gene rule | PMID
RXN-15088 | 2-oleoylglycerol + H2O → oleate + H+ + glycerol | cytosol | - | (E_fasciculatus_M_contig37_11588_1) or (E_fasciculatus_M_contig6_15455_1) or (E_fasciculatus_M_contig9_18421_1) or (E_fasciculatus_M_contig21_7050_1) or (E_fasciculatus_M_contig194_6094_1) or (E_fasciculatus_M_contig448_13268_1) or (E_fasciculatus_M_contig120_2197_1) or (E_fasciculatus_M_contig3_9901_1) or (E_fasciculatus_M_contig120_2197_1 and E_fasciculatus_M_contig194_6094_1) or (E_fasciculatus_M_contig265_8850_1) or (E_fasciculatus_M_contig12_2064_1) or (E_fasciculatus_M_contig3_9903_1) or (E_fasciculatus_M_contig208_6880_1) or (E_fasciculatus_M_contig78_17407_1) or (E_fasciculatus_M_contig86_18149_1) or (E_fasciculatus_M_contig24_8013_1) or (E_fasciculatus_M_contig112_1567_1) or (E_fasciculatus_M_contig15_3804_1) or (E_fasciculatus_M_contig448_13266_1) | -
RXN-15089 | 1-oleoyl-sn-glycerol + H2O → glycerol + oleate + H+ | cytosol | - | (E_fasciculatus_M_contig37_11588_1) or (E_fasciculatus_M_contig6_15455_1) or (E_fasciculatus_M_contig9_18421_1) or (E_fasciculatus_M_contig21_7050_1) or (E_fasciculatus_M_contig194_6094_1) or (E_fasciculatus_M_contig448_13268_1) or (E_fasciculatus_M_contig120_2197_1) or (E_fasciculatus_M_contig3_9901_1) or (E_fasciculatus_M_contig120_2197_1 and E_fasciculatus_M_contig194_6094_1) or (E_fasciculatus_M_contig265_8850_1) or (E_fasciculatus_M_contig12_2064_1) or (E_fasciculatus_M_contig3_9903_1) or (E_fasciculatus_M_contig208_6880_1) or (E_fasciculatus_M_contig78_17407_1) or (E_fasciculatus_M_contig86_18149_1) or (E_fasciculatus_M_contig24_8013_1) or (E_fasciculatus_M_contig112_1567_1) or (E_fasciculatus_M_contig15_3804_1) or (E_fasciculatus_M_contig448_13266_1) | -
RXN-15090: 2-monoacylglycerol acyltransferase | 2-oleoylglycerol + oleoyl-CoA → 1,2-dioleoylglycerol + coenzyme A | cytosol | - | (E_fasciculatus_M_contig212_7127_1 and E_fasciculatus_M_contig212_7124_1) or (E_fasciculatus_M_contig224_7533_1) or (E_fasciculatus_M_contig4_12244_1 and E_fasciculatus_M_contig4_12243_1) or (E_fasciculatus_M_contig11_1386_1) or (E_fasciculatus_M_contig4_12212_1) or (E_fasciculatus_M_contig68_16386_1) or (E_fasciculatus_M_contig49_13895_1) or (E_fasciculatus_M_contig212_7124_1) or (E_fasciculatus_M_contig69_16452_1) or (E_fasciculatus_M_contig49_13895_1 and E_fasciculatus_M_contig69_16452_1) or (E_fasciculatus_M_contig122_2268_1) | -
RXN-15091: diacylglycerol kinase | 2-oleoylglycerol + CTP → 1-oleoyl-sn-glycerol 3-phosphate + CDP + H+ | cytosol | - | (E_fasciculatus_M_contig25_8269_1) or (E_fasciculatus_M_contig1_374_1) | -

Genes: E_fasciculatus_M_contig37_11588_1, E_fasciculatus_M_contig6_15455_1, E_fasciculatus_M_contig9_18421_1, E_fasciculatus_M_contig21_7050_1, E_fasciculatus_M_contig194_6094_1, E_fasciculatus_M_contig448_13268_1, E_fasciculatus_M_contig120_2197_1, E_fasciculatus_M_contig3_9901_1, E_fasciculatus_M_contig265_8850_1, E_fasciculatus_M_contig12_2064_1, E_fasciculatus_M_contig3_9903_1, E_fasciculatus_M_contig208_6880_1, E_fasciculatus_M_contig78_17407_1, E_fasciculatus_M_contig86_18149_1, E_fasciculatus_M_contig24_8013_1, E_fasciculatus_M_contig112_1567_1, E_fasciculatus_M_contig15_3804_1, E_fasciculatus_M_contig448_13266_1, E_fasciculatus_M_contig212_7127_1, E_fasciculatus_M_contig212_7124_1, E_fasciculatus_M_contig224_7533_1, E_fasciculatus_M_contig4_12244_1, E_fasciculatus_M_contig4_12243_1, E_fasciculatus_M_contig11_1386_1, E_fasciculatus_M_contig4_12212_1, E_fasciculatus_M_contig68_16386_1, E_fasciculatus_M_contig49_13895_1, E_fasciculatus_M_contig69_16452_1, E_fasciculatus_M_contig122_2268_1, E_fasciculatus_M_contig25_8269_1, E_fasciculatus_M_contig1_374_1